Chromatin organisation > post-translational histone modification > histone acetylation > HD1-type histone deacetylase family > class-I histone deacetylase activities > HHP1-HDA6 histone deacetylation complex > component HHP1
Arabidopsis thaliana, MapMan bin assignment (MapMan store resource 532)

Identifier: 12.3.2.3.1.3.1
Parent bin: Chromatin organisation > post-translational histone modification > histone acetylation > HD1-type histone deacetylase family > class-I histone deacetylase activities > HHP1-HDA6 histone deacetylation complex

Genes assigned to this bin (1):
- AT3G55350 (PIF / Ping-Pong family of plant transposase)
